Organism: Pichia inconspicua. Proteins placed by automatic annotation (unreviewed entries).

Sub-pathway: chorismate from D-erythrose 4-phosphate and phosphoenolpyruvate
Step 6 of 7: 3-phosphoshikimate 1-carboxyvinyltransferase (EC 2.5.1.19); 3-dehydroquinate synthase (EC 4.2.3.4); 3-dehydroquinate dehydratase (EC 4.2.1.10); shikimate dehydrogenase (NADP(+)) (EC 1.1.1.25); shikimate kinase (EC 2.7.1.71). Genes: CANINC_000493 (A0A4T0X5Z1)
  3-phosphoshikimate + phosphoenolpyruvate = 5-O-(1-carboxyvinyl)-3-phosphoshikimate + phosphate [RHEA:21256]
  7-phospho-2-dehydro-3-deoxy-D-arabino-heptonate = 3-dehydroquinate + phosphate [RHEA:21968]
  3-dehydroquinate = 3-dehydroshikimate + H2O [RHEA:21096]
  shikimate + NADP(+) = 3-dehydroshikimate + NADPH + H(+) [RHEA:17737]
  shikimate + ATP = 3-phosphoshikimate + ADP + H(+) [RHEA:13121]

Pathway: chorismate biosynthesis (metabolic intermediate biosynthesis) in Pichia inconspicua.
